Amino acid metabolism > glutamate group amino acid biosynthesis > glutamate-derived amino acids > ornithine > N-acetylglutamate-5-phosphate reductase
Zea mays, MapMan bin assignment (MapMan store resource 537)

Identifier: 4.1.1.1.3
Parent bin: Amino acid metabolism > glutamate group amino acid biosynthesis > glutamate-derived amino acids > ornithine

Genes assigned to this bin (2):
- LOC100191877 (N-acetyl-gamma-glutamyl-phosphate reductase)
- Zm00001d029162
